Organism: Candidatus Ruthia magnifica Cm Calyptogena magnifica, genome GCF_000015105.1 (Gammaproteobacteria); 11 of 16 orthologous groups of one pathway present.

- RsmA, 16S rRNA A1518 and A1519 N6-dimethyltransferase RsmA/KsgA/DIM1 (COG0030; EC 2.1.1.182): RMAG_RS02735 (WP_011737924.1, 250 aa)
- RsmB, 16S rRNA C967 or C1407 C5-methylase, RsmB/RsmF family (COG0144; EC 2.1.1.176): RMAG_RS01085 (WP_011737622.1, 421 aa)
- RsmC, 16S rRNA G1207 or 23S rRNA G1835 methylase RsmC/RlmG (COG2813; EC 2.1.1.172;EC 2.1.1.174): RMAG_RS01970 (WP_041194934.1, 195 aa)
- RsmD, 16S rRNA G966 N2-methylase RsmD (COG0742; EC 2.1.1.171): RMAG_RS01825 (WP_236608576.1, 205 aa)
- RsmG, 16S rRNA G527 N7-methylase RsmG (COG0357; EC 2.1.1.170): RMAG_RS00390 (WP_024792069.1, 203 aa)
- RmsH, 16S rRNA C1402 N4-methylase RsmH (COG0275; EC 2.1.1.199): RMAG_RS01530 (WP_011737703.1, 307 aa)
- RsmI, 16S rRNA C1402 (ribose-2'-O) methylase RsmI (COG0313; EC 2.1.1.198): RMAG_RS00345 (WP_011737487.1, 276 aa)
- RimM, 16S rRNA maturation factor RimM (COG0806): RMAG_RS04905 (WP_011738320.1, 189 aa)
- RsuA, 16S rRNA U516 or 23S rRNA U2605 pseudouridylate synthase RsuA (COG1187; EC 5.4.99.19): RMAG_RS01745 (WP_011737740.1, 242 aa), RMAG_RS05440 (WP_024792213.1, 61 aa)
- YbeY, 16S rRNA maturation RNase YbeY (COG0319): RMAG_RS00645 (WP_011737542.1, 145 aa)
- RlmE, 16S rRNA U1369 methylase RlmE/FtsJ (COG0293): RMAG_RS01870 (WP_011737764.1, 207 aa)
Not found in this genome: RsmE (COG1385), IMP4 (COG2136), Nop10 (COG2260), Tsr3 (COG2042), GAR1 (COG3277)

Pathway or system: 16S rRNA modification.
